Organism: Arabidopsis thaliana
Source: MapMan bin assignment (PLAZA 5.0)

Genes assigned to this bin (1):
- SS1 (Glycogen/starch synthases, ADP-glucose type)

MapMan bin: Carbohydrate metabolism > starch metabolism > biosynthesis > starch synthase activities > starch synthase (SSI)
Identifier: 3.2.2.4.1
Parent bin: Carbohydrate metabolism > starch metabolism > biosynthesis > starch synthase activities
